L-threonine biosynthesis in Alkalitalea saponilacus

Class: Amino-acid biosynthesis. Proteins placed by automatic annotation (unreviewed entries).

Sub-pathway: L-threonine from L-aspartate
Step 1 of 5: aspartate kinase (EC 2.7.2.4). Genes: SAMN03080601_00393 (A0A1T5AV78), SAMN03080601_02677 (A0A1T5HRD0)
  L-aspartate + ATP = 4-phospho-L-aspartate + ADP [RHEA:23776]
Step 1 of 5: aspartate kinase (EC 2.7.2.4); homoserine dehydrogenase (EC 1.1.1.3). Genes: SAMN03080601_01435 (A0A1T5EWH8)
  L-aspartate + ATP = 4-phospho-L-aspartate + ADP [RHEA:23776]
  L-homoserine + NAD(+) = L-aspartate 4-semialdehyde + NADH + H(+) [RHEA:15757]
  L-homoserine + NADP(+) = L-aspartate 4-semialdehyde + NADPH + H(+) [RHEA:15761]
Step 2 of 5: aspartate-semialdehyde dehydrogenase (EC 1.2.1.11). Genes: asd (SAMN03080601_02535, A0A1T5HNN5)
  L-aspartate 4-semialdehyde + phosphate + NADP(+) = 4-phospho-L-aspartate + NADPH + H(+) [RHEA:24284]
Step 3 of 5: homoserine dehydrogenase (EC 1.1.1.3). Genes: SAMN03080601_02339 (A0A1T5HIH3)
  L-homoserine + NADP(+) = L-aspartate 4-semialdehyde + NADPH + H(+) [RHEA:15761]
Step 5 of 5: threonine synthase (EC 4.2.3.1). Genes: SAMN03080601_01045 (A0A1T5DAJ7)
  O-phospho-L-homoserine + H2O = L-threonine + phosphate [RHEA:10840]
